Nucleotide-sugar metabolism in Citrobacter koseri ATCC BAA-895

Class: Carbohydrate metabolism. Proteins placed by automatic annotation (unreviewed entries).

Member: UTP--glucose-1-phosphate uridylyltransferase (EC 2.7.7.9). Genes: CKO_00745 (A8AEI4)
  alpha-D-glucose 1-phosphate + UTP + H(+) = UDP-alpha-D-glucose + diphosphate [RHEA:19889]
